7-cyano-7-deazaguanine biosynthesis in Brumimicrobium aurantiacum

Class: Purine metabolism. Proteins placed by automatic annotation (unreviewed entries).

Member: 6-carboxytetrahydropterin synthase (EC 4.1.2.50). Genes: DXU93_13395 (A0A3E1EV56), DXU93_01960 (A0A3E1F1N4)
  7,8-dihydroneopterin 3'-triphosphate + H2O = 6-carboxy-5,6,7,8-tetrahydropterin + triphosphate + acetaldehyde + 2 H(+) [RHEA:27966]
Member: 7-carboxy-7-deazaguanine synthase (EC 4.3.99.3). Genes: queE (DXU93_06350, A0A3E1EZ47)
  6-carboxy-5,6,7,8-tetrahydropterin + H(+) = 7-carboxy-7-carbaguanine + NH4(+) [RHEA:27974]
